RNA processing > organelle machinery > pre-mRNA splicing > plastidial RNA splicing > group-II intron splicing > splicing factor (WSL4)
Acer truncatum, MapMan bin assignment (PLAZA 5.0)

Identifier: 16.11.4.1.1.11
Parent bin: RNA processing > organelle machinery > pre-mRNA splicing > plastidial RNA splicing > group-II intron splicing

Genes assigned to this bin (1):
- Atru.chr13.953
